Phosphatidylglycerol biosynthesis in Burkholderia vietnamiensis G4

Class: Phospholipid metabolism. Proteins placed by automatic annotation (unreviewed entries).

Sub-pathway: phosphatidylglycerol from CDP-diacylglycerol
Step 2 of 2: phosphatidylglycerophosphatase (EC 3.1.3.27). Genes: Bcep1808_0603 (A4JBG2)
  a 1,2-diacyl-sn-glycero-3-phospho-(1'-sn-glycero-3'-phosphate) + H2O = a 1,2-diacyl-sn-glycero-3-phospho-(1'-sn-glycerol) + phosphate [RHEA:33751]
